# Amino acid metabolism > degradation > branched-chain amino acid > isoleucine

Organism: Amborella trichopoda
Source: MapMan bin assignment (PLAZA 5.0)

Amino acid metabolism > degradation > branched-chain amino acid > isoleucine > 3-hydroxypropionate dehydrogenase (1):
ATR1098G042

Identifier: 4.2.7.7
Parent bin: Amino acid metabolism > degradation > branched-chain amino acid
Child terms with annotated genes: Amino acid metabolism > degradation > branched-chain amino acid > isoleucine > 3-hydroxypropionate dehydrogenase (1)
